Organism: Sulfuriroseicoccus oceanibius. Proteins placed by automatic annotation (unreviewed entries).

Member: preQ1 synthase (EC 1.7.1.13). Genes: queF (G3M56_007700, A0A6B3L991)
  7-aminomethyl-7-carbaguanine + 2 NADP(+) = 7-cyano-7-carbaguanine + 2 NADPH + 3 H(+) [RHEA:13409]
Member: tRNA-guanosine(34) preQ1 transglycosylase (EC 2.4.2.29). Genes: tgt (G3M56_000185, A0A6B3LBT5)
  7-aminomethyl-7-carbaguanine + guanosine(34) in tRNA = 7-aminomethyl-7-carbaguanosine(34) in tRNA + guanine [RHEA:24104]
Member: S-adenosylmethionine:tRNA ribosyltransferase-isomerase (EC 2.4.99.17). Genes: queA (G3M56_004115, A0A7T7F327)
  7-aminomethyl-7-carbaguanosine(34) in tRNA + S-adenosyl-L-methionine = epoxyqueuosine(34) in tRNA + adenine + L-methionine + 2 H(+) [RHEA:32155]

Pathway: tRNA-queuosine biosynthesis (trna modification) in Sulfuriroseicoccus oceanibius.
